# Solute transport > carrier-mediated transport > TOC superfamily > sugar efflux transporter (SWEET)

Organism: Ananas comosus
Source: MapMan bin assignment (PLAZA 5.0)

Genes assigned to this bin (18):
- Aco005793
- Aco006155
- Aco006156
- Aco006346
- Aco006347
- Aco010708
- Aco016039
- Aco016508
- LOC109709226 (bidirectional sugar transporter SWEET16-like)
- LOC109710404 (bidirectional sugar transporter SWEET14-like)
- LOC109710588 (bidirectional sugar transporter SWEET4-like)
- LOC109716724 (bidirectional sugar transporter SWEET6b)
- LOC109717722 (bidirectional sugar transporter SWEET1b)
- LOC109722160 (protein GAMETE EXPRESSED 3)
- LOC109723368 (bidirectional sugar transporter SWEET14-like)
- LOC109723713 (bidirectional sugar transporter SWEET13-like)
- LOC109725827 (bidirectional sugar transporter SWEET14-like)
- LOC109726183 (bidirectional sugar transporter SWEET14-like)

Identifier: 24.2.6.1
Parent bin: Solute transport > carrier-mediated transport > TOC superfamily
